Carbohydrate metabolism > starch metabolism > degradation
Physcomitrium patens, MapMan bin assignment (MapMan store resource 542)

Identifier: 3.2.3
Parent bin: Carbohydrate metabolism > starch metabolism
Child terms with annotated genes: Carbohydrate metabolism > starch metabolism > degradation > phosphorylation (9); Carbohydrate metabolism > starch metabolism > degradation > dephosphorylation (3); Carbohydrate metabolism > starch metabolism > degradation > hydrolysis and phosphorolysis (21); Carbohydrate metabolism > starch metabolism > degradation > sugar translocation (6); Carbohydrate metabolism > starch metabolism > degradation > maltose metabolism (3)

Carbohydrate metabolism > starch metabolism > degradation > phosphorylation (9):
pp3c11_25930v3.1, pp3c14_19150v3.1, pp3c17_18900v3.1, pp3c18_14870v3.1, pp3c25_530v3.1, pp3c3_11200v3.1, pp3c7_400v3.1, pp3c8_6520v3.1, pp3c8_6536v3.1

Carbohydrate metabolism > starch metabolism > degradation > dephosphorylation (3):
- pp3c16_260v3.1
- pp3c16_6290v3.1
- pp3c6_19150v3.1

Carbohydrate metabolism > starch metabolism > degradation > hydrolysis and phosphorolysis (21):
- pp3c24_12160v3.1
- pp3c5_22190v3.1
- pp3c17_1120v3.1
- pp3c22_22380v3.1
- pp3c6_24700v3.1
- pp3c13_20160v3.1
- pp3c8_6000v3.1
- pp3c11_6560v3.1
- pp3c3_14050v3.1
- pp3c6_10130v3.1
- pp3c16_11260v3.1
- pp3c6_28760v3.1
- pp3c6_14860v3.1
- pp3c22_9700v3.1
- pp3c2_3670v3.1
- pp3c21_19790v3.1
- pp3c25_2760v3.1
- pp3c20_17800v3.1
- pp3c4_15970v3.1
- pp3c13_17460v3.1
- pp3c1_12800v3.1

Carbohydrate metabolism > starch metabolism > degradation > sugar translocation (6):
pp3c24_840v3.1, pp3c6_18710v3.1, pp3c23_14070v3.1, pp3c18_17510v3.1, pp3c25_14870v3.1, pp3c24_890v3.1

Carbohydrate metabolism > starch metabolism > degradation > maltose metabolism (3):
pp3c6_5330v3.1 pp3c15_25660v3.1 pp3c2_14470v3.1
